# Vitamin B6 metabolism - Sphingomicrobium maritimum
KEGG pathway smat00750
Organism: Sphingomicrobium maritimum (Prokaryotes > Bacteria > Alphaproteobacteria > Sphingomicrobium)
Derived from the reference map by orthology, which does not show that the pathway is active here.
Only part of this genome's gene assignments is listed here.
Class: Metabolism > Metabolism of cofactors and vitamins

Reactions:
O-Phospho-4-hydroxy-L-threonine => 2-Amino-3-oxo-4-phosphonooxybutyrate. O-Phospho-4-hydroxy-L-threonine + NAD+ <=> 2-Amino-3-oxo-4-phosphonooxybutyrate + NADH + H+ (R05681, EC 1.1.1.262). Catalysed by 4-hydroxythreonine-4-phosphate dehydrogenase: pdxA (WJT74_03875).
2-Amino-3-oxo-4-phosphonooxybutyrate => 3-Amino-2-oxopropyl phosphate. 2-Amino-3-oxo-4-phosphonooxybutyrate <=> 3-Amino-2-oxopropyl phosphate + CO2 (R07406, EC 1.1.1.262). Catalysed by 4-hydroxythreonine-4-phosphate dehydrogenase: pdxA.
Pyridoxine phosphate => Pyridoxal phosphate. Pyridoxine phosphate + Oxygen <=> Hydrogen peroxide + Pyridoxal phosphate (R00278, EC 1.4.3.5). Catalysed by pyridoxamine 5'-phosphate oxidase: pdxH (WJT74_00550).
Pyridoxine <=> Pyridoxal. Pyridoxine + Oxygen <=> Pyridoxal + Hydrogen peroxide (R01711, EC 1.4.3.5). Catalysed by pyridoxamine 5'-phosphate oxidase: pdxH.
Pyridoxamine phosphate => Pyridoxal phosphate. Pyridoxamine phosphate + H2O + Oxygen <=> Pyridoxal phosphate + Ammonia + Hydrogen peroxide (R00277, EC 1.4.3.5). Catalysed by pyridoxamine 5'-phosphate oxidase: pdxH.
Pyridoxamine <=> Pyridoxal. Pyridoxamine + H2O + Oxygen <=> Pyridoxal + Ammonia + Hydrogen peroxide (R01710, EC 1.4.3.5). Catalysed by pyridoxamine 5'-phosphate oxidase: pdxH.
